Pyrimidine degradation in Halocella SP3-1

Genome GCF_003953885.1 (Clostridia); 5 of 7 orthologous groups present.

- PncA, Ureidoacrylate amidohydrolase (COG1335; EC 3.5.1.110): D7D81_RS02155 (WP_125986883.1, 189 aa), D7D81_RS03550 (WP_125987373.1, 177 aa)
- RidA, Enamine deaminase RidA (COG0251; EC 3.5.99.10): D7D81_RS01095 (WP_205739301.1, 126 aa), D7D81_RS11595 (WP_125990152.1, 124 aa)
- NfnB, Malonic semialdehyde reductase (COG0778; EC 1.1.1.298): D7D81_RS09820 (WP_164522201.1, 204 aa), D7D81_RS09830 (WP_125989575.1, 201 aa), D7D81_RS10195 (WP_125989690.1, 209 aa), D7D81_RS14790 (WP_125990821.1, 169 aa), D7D81_RS18480 (WP_125991489.1, 263 aa)
- RutF, NADH-flavin reductase (COG1853; EC 1.5.1.42): D7D81_RS08725 (WP_125989180.1, 161 aa), D7D81_RS12770 (WP_125990487.1, 169 aa)
- UraA, Xanthine/uracil permease (COG2233): D7D81_RS09670 (WP_125989519.1, 478 aa), D7D81_RS11610 (WP_164522232.1, 404 aa)
Not found in this genome: SsuD (COG2141), YdfG (COG4221)
